Organism: Sarcoptes scabiei. Proteins placed by automatic annotation (unreviewed entries).

Member: molybdopterin molybdotransferase (EC 2.10.1.1); molybdopterin adenylyltransferase (EC 2.7.7.75). Genes: SSS_1939 (A0A132A7D9)
  adenylyl-molybdopterin + molybdate = Mo-molybdopterin + AMP + H(+) [RHEA:35047]
  molybdopterin + ATP + H(+) = adenylyl-molybdopterin + diphosphate [RHEA:31331]
Member: cyclic pyranopterin monophosphate synthase (EC 4.6.1.17); GTP 3',8-cyclase (EC 4.1.99.22). Genes: SSS_2865 (A0A834VAI0)
  (8S)-3',8-cyclo-7,8-dihydroguanosine 5'-triphosphate = cyclic pyranopterin phosphate + diphosphate [RHEA:49580]
  GTP + AH2 + S-adenosyl-L-methionine = (8S)-3',8-cyclo-7,8-dihydroguanosine 5'-triphosphate + 5'-deoxyadenosine + L-methionine + A + H(+) [RHEA:49576]

Pathway: molybdopterin biosynthesis (cofactor biosynthesis) in Sarcoptes scabiei.
